MapMan bin: Redox homeostasis > ascorbate-based redox regulation > glutathione reductase (GR)
Species: Hordeum vulgare
Database: MapMan bin assignment (PLAZA 5.0)
Identifier: 10.5.4
Parent bin: Redox homeostasis > ascorbate-based redox regulation

Genes assigned to this bin (2):
- Horvu_MOREX_6H01G570000
- Horvu_MOREX_4H01G426900
